Organism: Zea mays
Source: MapMan bin assignment (MapMan store resource 537)

NADH dehydrogenase-like (NDH) complex (69):
- grmzm5g800096
- grmzm5g800101
- grmzm5g800980
- grmzm5g810298
- grmzm5g835775
- grmzm5g853723
- grmzm5g864407
- grmzm5g866223
- grmzm5g874448
- grmzm5g876106
- grmzm5g894515
- LOC100192546 (uncharacterized LOC100192546)
- LOC100216780 (Photosynthetic NDH subunit of subcomplex B 2 chloroplastic)
- LOC100217145 (uncharacterized LOC100217145)
- LOC100273120 (oxygen evolving enhancer protein 3 containing protein)
- LOC100273459 (electron carrier/ electron transporter/ iron ion binding protein)
- LOC100274094 (uncharacterized LOC100274094)
- LOC100274305 (Photosynthetic NDH subunit of subcomplex B 5 chloroplastic)
- LOC100275158 (Photosynthetic NDH subunit of subcomplex B 1 chloroplastic)
- LOC100275650 (uncharacterized LOC100275650)
- LOC100275810 (Glyceraldehyde-3-phosphate dehydrogenase A)
- LOC100275885 (putative NAD(P)H dehydrogenase subunit CRR3 chloroplastic)
- LOC100276340 (NAD(P)H-quinone oxidoreductase subunit S chloroplastic)
- LOC100276610 (Protein CHLORORESPIRATORY REDUCTION 7 chloroplastic)
- LOC100276619 (uncharacterized LOC100276619)
- LOC100277223 (DUF3148 family protein)
- LOC100277231 (NAD(P)H-quinone oxidoreductase subunit L chloroplastic)
- LOC100277720 (uncharacterized LOC100277720)
- LOC100277891 (Pentatricopeptide repeat-containing protein)
- LOC100278234 (uncharacterized LOC100278234)
- LOC100278292 (uncharacterized LOC100278292)
- LOC100280498 (ruBisCO large subunit-binding protein subunit beta)
- LOC100281322 (Ferredoxin pseudogene)
- LOC100281701 (RuBisCO large subunit-binding protein subunit alpha)
- LOC100282476 (uncharacterized LOC100282476)
- LOC100282887 (peptidyl-prolyl cis-trans isomerase)
- LOC100284607 (uncharacterized LOC100284607)
- LOC103627333 (photosynthetic NDH subunit of lumenal location 2, chloroplastic)
- LOC103629299 (photosynthetic NDH subunit of lumenal location 5, chloroplastic)
- LOC103629384 (ruBisCO large subunit-binding protein subunit beta, chloroplastic)
- LOC103630297 (ruBisCO large subunit-binding protein subunit alpha, chloroplastic)
- LOC103633537 (ruBisCO large subunit-binding protein subunit beta, chloroplastic)
- LOC103634474 (photosynthetic NDH subunit of lumenal location 1, chloroplastic)
- LOC103636267 (NAD(P)H-quinone oxidoreductase subunit O, chloroplastic)
- LOC103640914 (NAD(P)H-quinone oxidoreductase subunit U chloroplastic)
- LOC103644004 (protein NDH-DEPENDENT CYCLIC ELECTRON FLOW 5)
- LOC103646199 (psbQ-like protein 3, chloroplastic)
- LOC103651179 (uncharacterized LOC103651179)
- LOC103651360 (Potassium/sodium hyperpolarization-activated cyclic nucleotide-gated channel 1)
- LOC103653300 (Photosynthetic NDH subunit of subcomplex B 1 chloroplastic)
- LOC103653672 (photosynthetic NDH subunit of lumenal location 2, chloroplastic)
- LOC542185 (RuBisCO large subunit-binding protein subunit beta, chloroplastic)
- ndhA (NADH dehydrogenase subunit 1)
- ndhC (NADH dehydrogenase subunit 3)
- ndhD (NADH dehydrogenase subunit 4)
- ndhE (NADH dehydrogenase subunit 4L)
- ndhF (NADH dehydrogenase subunit 5)
- ndhG (NADH dehydrogenase subunit 6)
- ndhH (NADH dehydrogenase subunit 7)
- ndhI (NADH dehydrogenase subunit I)
- ndhJ (NADH dehydrogenase subunit J)
- ndhK (NADH dehydrogenase subunit K)
- p0cd58
- p0cd59
- Zm00001d005373
- Zm00001d005741
- Zm00001d019605
- Zm00001d025952
- Zm00001d043379

Non-heme diiron quinol oxidase (2):
LOC100273671, Zm00001d001908

MapMan bin: Photosynthesis > photophosphorylation > chlororespiration
Identifier: 1.1.8
Parent bin: Photosynthesis > photophosphorylation
Child terms with annotated genes: Photosynthesis > photophosphorylation > chlororespiration > NADH dehydrogenase-like (NDH) complex (69); Photosynthesis > photophosphorylation > chlororespiration > non-heme diiron quinol oxidase (PTOX) (2)
